Organism: Oryza sativa Japonica Group
Source: MapMan bin assignment (MapMan store resource 541)

Subunit B (1):
LOC4326261

MapMan bin: Cell division > DNA replication > organelle machinery > DNA gyrase complex
Identifier: 13.1.6.3
Parent bin: Cell division > DNA replication > organelle machinery
Child terms with annotated genes: Cell division > DNA replication > organelle machinery > DNA gyrase complex > subunit B (1)
